Organism: Brassica rapa
Source: MapMan bin assignment (PLAZA 5.0)

Genes assigned to this bin (1):
- BraA09t36912Z

MapMan bin: Vesicle trafficking > post-Golgi trafficking > vesicle tethering > Golgin-mediated tethering > golgin (GC1)
Identifier: 22.3.4.10.3
Parent bin: Vesicle trafficking > post-Golgi trafficking > vesicle tethering > Golgin-mediated tethering
